L-tryptophan degradation via kynurenine pathway in Pseudonocardia asaccharolytica DSM 44247 = NBRC 16224

Class: Amino-acid degradation. Proteins placed by automatic annotation (unreviewed entries).

Sub-pathway: L-kynurenine from L-tryptophan
Step 1 of 2: tryptophan 2,3-dioxygenase (EC 1.13.11.11). Genes: kynA (PA7_13980, A0A511CYD4)
  L-tryptophan + O2 = N-formyl-L-kynurenine [RHEA:24536]
